Organism: Chinchilla lanigera
Source: Rat Genome Database Pathway Ontology annotations
Evidence codes: ISO sequence orthology

Genes annotated directly (2):
- Ghr: ISO PMID:11064147
- Jak2 (Janus kinase 2): ISO PMID:11064147

Pathway: growth hormone signaling pathway
The growth hormone signaling pathway is an important regulator of postnatal development. However, despite many years of research, the molecular mechanisms underlying its many actions are incompletely understood. It is believed that its actions involve direct and indirect routes. An example of the latter is the role the pathway plays in stimulating the production of insulin-like growth factor.
Identifier: PW:0000562
Parent terms: is a peptide and protein hormone signaling pathway
